Organism: Schrenkiella parvula
Source: MapMan bin assignment (PLAZA 5.0)

Component (1):
Sp3g16280

Component CDC5/MAC1 (1):
Sp1g08360

Component PRL1/MAC2 (2):
Sp7g14350, Sp3g14940

Component MAC3 (2):
Sp1g03340, Sp4g15650

MapMan bin: RNA processing > pre-mRNA splicing > spliceosome-associated non-snRNP MOS4-associated complex (MAC) > core components
Identifier: 16.2.5.1
Parent bin: RNA processing > pre-mRNA splicing > spliceosome-associated non-snRNP MOS4-associated complex (MAC)
Child terms with annotated genes: RNA processing > pre-mRNA splicing > spliceosome-associated non-snRNP MOS4-associated complex (MAC) > core components > component MOS4 (1); RNA processing > pre-mRNA splicing > spliceosome-associated non-snRNP MOS4-associated complex (MAC) > core components > component CDC5/MAC1 (1); RNA processing > pre-mRNA splicing > spliceosome-associated non-snRNP MOS4-associated complex (MAC) > core components > component PRL1/MAC2 (2); RNA processing > pre-mRNA splicing > spliceosome-associated non-snRNP MOS4-associated complex (MAC) > core components > component MAC3 (2)
